Aminobenzoate degradation - Halobacillus litoralis
KEGG pathway hli00627
Organism: Halobacillus litoralis (Prokaryotes > Bacteria > Bacilli > Halobacillus)
Projected from a reference pathway through KEGG orthologs, so not all of it need apply to this organism.
Class: Metabolism > Xenobiotics biodegradation and metabolism

Reactions:
* Benzoyl phosphate => Benzoate. Benzoyl phosphate + H2O <=> Benzoate + Orthophosphate (R01421, EC 3.6.1.7). Catalysed by acylphosphatase: HLI_00895.
* Benzamide => Benzoate. Benzamide + H2O <=> Benzoate + Ammonia (R05590, EC 3.5.1.4). Catalysed by amidase: HLI_13530.
